Menaquinone biosynthesis in Streptomyces murinus

Class: Quinol/quinone metabolism. Proteins placed by automatic annotation (unreviewed entries).

Sub-pathway: menaquinol from 1,4-dihydroxy-2-naphthoate
Step 2 of 2: demethylmenaquinone methyltransferase (EC 2.1.1.163). Genes: menG (HDA42_004427, A0A7W3NRA5)
  a 2-demethylmenaquinol + S-adenosyl-L-methionine = a menaquinol + S-adenosyl-L-homocysteine + H(+) [RHEA:42640]

Not placed at a step:
Member: futalosine hydrolase (EC 3.2.2.26). Genes: mqnB (HDA42_003528, A0A7W3NPK5)
  futalosine + H2O = dehypoxanthine futalosine + hypoxanthine [RHEA:25904]
Member: aminodeoxyfutalosine synthase (EC 2.5.1.120). Genes: mqnE (HDA42_004390, A0A7W3RMG6)
  3-[(1-carboxyvinyl)-oxy]benzoate + S-adenosyl-L-methionine + H2O = 6-amino-6-deoxyfutalosine + hydrogencarbonate + L-methionine + H(+) [RHEA:33075]
Member: cyclic dehypoxanthinyl futalosine synthase (EC 1.21.98.1). Genes: mqnC (HDA42_004425, A0A7W3NRD4)
  dehypoxanthine futalosine + S-adenosyl-L-methionine = cyclic dehypoxanthinylfutalosinate + 5'-deoxyadenosine + L-methionine + H(+) [RHEA:33083]
Member: 5,8-dihydroxy-2-naphthoate synthase (EC 4.1.99.29). Genes: mqnD (HDA42_003529, A0A7W3NPY6)
  cyclic dehypoxanthinylfutalosinate = 1,4-dihydroxy-6-naphthoate + dihydroxyacetone [RHEA:33087]
Member: chorismate dehydratase (EC 4.2.1.151). Genes: mqnA (HDA42_004421, A0A7W3RN97)
  chorismate = 3-[(1-carboxyvinyl)-oxy]benzoate + H2O [RHEA:40051]
